Carbon fixation in photosynthetic organisms - Vagococcus fluvialis
KEGG pathway vfv00710
Organism: Vagococcus fluvialis (Prokaryotes > Bacteria > Bacilli > Vagococcus)
Derived from the reference map by orthology, which does not show that the pathway is active here.
Class: Metabolism > Energy metabolism

[Reductive pentose phosphate cycle (Calvin cycle) (module M00165, partly present)]
1. CO2 + D-Ribulose 1,5-bisphosphate => 3-Phospho-D-glycerate. Reaction R00024. No gene is listed for this step.
2. 3-Phospho-D-glycerate => 3-Phospho-D-glyceroyl phosphate. ATP + 3-Phospho-D-glycerate <=> ADP + 3-Phospho-D-glyceroyl phosphate (R01512, EC 2.7.2.3). Catalysed by phosphoglycerate kinase: K5K99_12455.
3. 3-Phospho-D-glyceroyl phosphate => D-Glyceraldehyde 3-phosphate. D-Glyceraldehyde 3-phosphate + Orthophosphate + NAD+ <=> 3-Phospho-D-glyceroyl phosphate + NADH + H+ (R01061, EC 1.2.1.12). Catalysed by glyceraldehyde 3-phosphate dehydrogenase (phosphorylating): gap (K5K99_12460).
4. D-Glyceraldehyde 3-phosphate <=> Glycerone phosphate (R01015, EC 5.3.1.1). Catalysed by triosephosphate isomerase (TIM): K5K99_04140, tpiA (K5K99_12450).
5. D-Glyceraldehyde 3-phosphate + Glycerone phosphate => D-Fructose 1,6-bisphosphate. D-Fructose 1,6-bisphosphate <=> Glycerone phosphate + D-Glyceraldehyde 3-phosphate (R01068, EC 4.1.2.13). Catalysed by fructose-bisphosphate aldolase, class I: K5K99_07715; fructose-bisphosphate aldolase, class II: K5K99_11830.
6. D-Fructose 1,6-bisphosphate => D-Fructose 6-phosphate. D-Fructose 1,6-bisphosphate + H2O <=> D-Fructose 6-phosphate + Orthophosphate (R00762, EC 3.1.3.11). Catalysed by fructose-1,6-bisphosphatase III: K5K99_14170.
7. D-Fructose 6-phosphate + D-Glyceraldehyde 3-phosphate <=> D-Erythrose 4-phosphate + D-Xylulose 5-phosphate (R01067, EC 2.2.1.1). Catalysed by transketolase: tkt (K5K99_07500).
8. D-Erythrose 4-phosphate + Glycerone phosphate => Sedoheptulose 1,7-bisphosphate. Sedoheptulose 1,7-bisphosphate <=> Glycerone phosphate + D-Erythrose 4-phosphate (R01829, EC 4.1.2.13). Catalysed by fructose-bisphosphate aldolase, class I: K5K99_07715; fructose-bisphosphate aldolase, class II: K5K99_11830.
9. From the product of step 7: D-Erythrose 4-phosphate + D-Fructose 6-phosphate => Sedoheptulose 7-phosphate + D-Glyceraldehyde 3-phosphate. Reaction R08575. No gene is listed for this step.
10. From the product of step 8: Sedoheptulose 1,7-bisphosphate => Sedoheptulose 7-phosphate. Reaction R01845. No gene is listed for this step.
11. Sedoheptulose 7-phosphate + D-Glyceraldehyde 3-phosphate <=> D-Ribose 5-phosphate + D-Xylulose 5-phosphate (R01641, EC 2.2.1.1). Catalysed by transketolase: tkt.
12. D-Ribose 5-phosphate <=> D-Ribulose 5-phosphate (R01056, EC 5.3.1.6). Catalysed by ribose 5-phosphate isomerase A: rpiA (K5K99_02225); ribose 5-phosphate isomerase B: rpiB (K5K99_06350), rpiB (K5K99_14335).
13. From the product of step 11: D-Xylulose 5-phosphate => D-Ribulose 5-phosphate. D-Ribulose 5-phosphate <=> D-Xylulose 5-phosphate (R01529, EC 5.1.3.1). Catalysed by ribulose-phosphate 3-epimerase: rpe (K5K99_01160), rpe (K5K99_14330).
14. D-Ribulose 5-phosphate => D-Ribulose 1,5-bisphosphate. Reaction R01523. No gene is listed for this step.

[Further reactions]
  Pyruvate => Phosphoenolpyruvate. ATP + Pyruvate + Orthophosphate <=> AMP + Phosphoenolpyruvate + Diphosphate (R00206, EC 2.7.9.1). Catalysed by pyruvate, orthophosphate dikinase: ppdK (K5K99_11730).
